# Nucleotide metabolism > purines > catabolism > allantoinase

Organism: Helianthus annuus
Source: MapMan bin assignment (PLAZA 5.0)

Genes assigned to this bin (1):
- HanXRQChr04g0124101

Identifier: 6.1.5.7
Parent bin: Nucleotide metabolism > purines > catabolism
